# Photosynthesis > photophosphorylation > photosystem II > LHC-II complex > component LHCb5

Organism: Arabidopsis thaliana
Source: MapMan bin assignment (MapMan store resource 532)

Genes assigned to this bin (1):
- LHCB5 (light harvesting complex of photosystem II 5)

Identifier: 1.1.1.1.3
Parent bin: Photosynthesis > photophosphorylation > photosystem II > LHC-II complex
